Riboflavin metabolism in unclassified Faecalibacterium (metagenomic species pangenome msp_0817)
Subsystem of Gut microbiome atlas model msp_0817, a genome-scale metabolic model of unclassified Faecalibacterium (metagenomic species pangenome msp_0817). It holds 4 reactions.
The model file names no subsystems; reactions are grouped by the subsystem or pathway that their identifiers have in BiGG, VMH, KEGG or MetaCyc, so a group may be only a fragment of its pathway.

1. pyrimidine phosphatase, EC 3.1.3.-
   H2O + 5-Amino-6--5-phosphoribitylaminouracil → Phosphate + H+ + 4--1-D-Ribitylamino-5-aminouracil  (cytosol)

2. ATP:FMN adenylyltransferase, EC 2.7.7.2
   ATP + FMN → PPi + FAD  (cytosol)

3. Riboflavin-5-phosphate phosphohydrolase (acid optimum), EC 3.1.3.2
   H2O + FMN → Phosphate + H+ + Riboflavin  (cytosol)

4. ATP:riboflavin 5'-phosphotransferase, EC 2.7.1.26
   ATP + Riboflavin → ADP + FMN  (cytosol)